A KEGG organism pathway
Organism: Sphingomonas daechungensis (Prokaryotes > Bacteria > Alphaproteobacteria > Sphingomonas)
Genes are placed on KEGG's reference pathway by orthology. The organism may not use every step.
Only part of this genome's gene assignments is listed here.

Reactions:
  1-(5-Phospho-D-ribosyl)-ATP => Phosphoribosyl-AMP. 1-(5-Phospho-D-ribosyl)-ATP + H2O <=> Phosphoribosyl-AMP + Diphosphate (R04035, EC 3.6.1.31). Catalysed by phosphoribosyl-AMP cyclohydrolase / phosphoribosyl-ATP pyrophosphohydrolase: H9L15_01155.
  Phosphoribosyl-AMP => 5-(5-Phospho-D-ribosylaminoformimino)-1-(5-phosphoribosyl)-imidazole-4-carboxamide. Phosphoribosyl-AMP + H2O <=> 5-(5-Phospho-D-ribosylaminoformimino)-1-(5-phosphoribosyl)-imidazole-4-carboxamide (R04037, EC 3.5.4.19). Catalysed by phosphoribosyl-AMP cyclohydrolase / phosphoribosyl-ATP pyrophosphohydrolase: H9L15_01155.
  5-(5-Phospho-D-ribosylaminoformimino)-1-(5-phosphoribosyl)-imidazole-4-carboxamide <=> N-(5'-Phospho-D-1'-ribulosylformimino)-5-amino-1-(5''-phospho-D-ribosyl)-4-imidazolecarboxamide (R04640, EC 5.3.1.16). Catalysed by phosphoribosylformimino-5-aminoimidazole carboxamide ribotide isomerase: H9L15_01165.
  N-(5'-Phospho-D-1'-ribulosylformimino)-5-amino-1-(5''-phospho-D-ribosyl)-4-imidazolecarboxamide => D-erythro-1-(Imidazol-4-yl)glycerol 3-phosphate. N-(5'-Phospho-D-1'-ribulosylformimino)-5-amino-1-(5''-phospho-D-ribosyl)-4-imidazolecarboxamide + L-Glutamine <=> D-erythro-1-(Imidazol-4-yl)glycerol 3-phosphate + 1-(5'-Phosphoribosyl)-5-amino-4-imidazolecarboxamide + L-Glutamate (R04558, EC 4.3.2.10). Catalysed by imidazole glycerol-phosphate synthase subunit HisH: hisH (H9L15_01170).
  3-(Imidazol-4-yl)-2-oxopropyl phosphate <=> L-Histidinol phosphate. L-Histidinol phosphate + 2-Oxoglutarate <=> 3-(Imidazol-4-yl)-2-oxopropyl phosphate + L-Glutamate (R03243, EC 2.6.1.9). Catalysed by histidinol-phosphate aminotransferase: H9L15_01185.
  N-Formimino-L-glutamate => L-Glutamate. N-Formimino-L-glutamate + H2O <=> L-Glutamate + Formamide (R02285, EC 3.5.3.8). Catalysed by formiminoglutamase: H9L15_05550.
  L-Glutamate + L-Cysteine => gamma-L-Glutamyl-L-cysteine. ATP + L-Glutamate + L-Cysteine <=> ADP + Orthophosphate + gamma-L-Glutamyl-L-cysteine (R00894, EC 6.3.2.2). Catalysed by glutamate---cysteine ligase: H9L15_03115.
  N-Methylhistamine => Methylimidazole acetaldehyde. N-Methylhistamine + H2O + Oxygen <=> Methylimidazole acetaldehyde + Ammonia + Hydrogen peroxide (R04674, EC 1.4.3.4). Catalysed by monoamine oxidase: H9L15_13360.

The pathway described above: Histidine metabolism - Sphingomonas daechungensis
KEGG pathway sdh00340
Class: Metabolism > Amino acid metabolism
